Organism: Agaricus bisporus var. burnettii JB137-S8. Proteins placed by automatic annotation (unreviewed entries).

Other members. Genes: AGABI1DRAFT_111125 (K5XGW0), AGABI1DRAFT_121803 (K5XS10)

Pathway: protein neddylation (protein modification) in Agaricus bisporus var. burnettii JB137-S8.
